Clusters of the STRING functional association network
Organism: Rosa chinensis

Mixed, incl. Protein of unknown function DUF1262, and Molybdenum ion binding: A0A2P6QLI3, A0A2P6QTP3, A0A2P6R240, A0A2P6RGD8, A0A2P6RI99
Mixed, incl. Protein of unknown function DUF1262, and BLOC-1-related complex subunit 8: A0A2P6Q0J4, A0A2P6QHQ5, A0A2P6QQG5, A0A2P6R264, A0A2P6R797, A0A2P6RA56, A0A2P6RG96, A0A2P6S3D4, A0A2P6SNR7, A0A2P6SNV8, A0A2P6SPX6
Mixed, incl. BLOC-1-related complex subunit 8, and Protein of unknown function DUF1262: A0A2P6R264, A0A2P6R797, A0A2P6RA56, A0A2P6SNR7, A0A2P6SPX6
Mixed, incl. Fusaric acid resistance protein-like, and Deoxyribonuclease, TatD-related, conserved site: A0A2P6PDA9, A0A2P6PUB4, A0A2P6QAV9, A0A2P6QII9, A0A2P6QIK4, A0A2P6QPS8, A0A2P6QQI7, A0A2P6QW26, A0A2P6RA59, A0A2P6RC13, A0A2P6RW74, A0A2P6S2A3
Mixed, incl. Deoxyribonuclease, TatD-related, conserved site, and Fusaric acid resistance protein-like: A0A2P6PDA9, A0A2P6PUB4, A0A2P6QAV9, A0A2P6QII9, A0A2P6QPS8, A0A2P6QQI7, A0A2P6QW26
Mixed, incl. Fusaric acid resistance protein-like, and Nucleosome assembly protein (NAP): A0A2P6QIK4, A0A2P6RA59, A0A2P6RC13, A0A2P6RW74, A0A2P6S2A3
Mixed, incl. High mobility group protein HMGA, and Clathrin coat assembly: A0A2P6PFL6, A0A2P6QV31, A0A2P6QXW8, A0A2P6RIW3, A0A2P6RLH1, A0A2P6S103
Mixed, incl. Negative regulation of endocytosis, and Protein NLP, PB1 domain: A0A2P6QA87, A0A2P6R235, A0A2P6RKU9, A0A2P6RL55, A0A2P6RPM9, A0A2P6RSH2, A0A2P6RSW0
Mixed, incl. Chloroplast thylakoid membrane protein complex, and B3 domain-containing protein REM16-like: A0A2P6PML4, A0A2P6QW49, A0A2P6R775, A0A2P6RAF8, A0A2P6RYF8, A0A2P6SFZ9
Armadillo-like, and F-box associated domain: A0A2P6QA92, A0A2P6QME9, A0A2P6RME0, A0A2P6RN85, A0A2P6RYJ3
Mixed, incl. Rhamnogalacturonan endolyase activity, and Chaperonin-like RbcX: A0A2P6P2Z2, A0A2P6P3F0, A0A2P6P666, A0A2P6P6X5, A0A2P6P7Q8, A0A2P6PA34, A0A2P6PF70, A0A2P6PFA3, A0A2P6PG89, A0A2P6PG90, A0A2P6PGD3, A0A2P6PH59, A0A2P6PKI6, A0A2P6PL63, A0A2P6PMP9, A0A2P6PWM5, A0A2P6Q010, A0A2P6Q033, A0A2P6Q2F8, A0A2P6Q2G8, A0A2P6Q2G9, A0A2P6Q596, A0A2P6QBD1, A0A2P6QFK7, A0A2P6QU67, A0A2P6R091, A0A2P6R3J2, A0A2P6R3R9, A0A2P6RHI4, A0A2P6RIW4, A0A2P6RIW5, A0A2P6RIX2, A0A2P6RIX9, A0A2P6RK58, A0A2P6RPP2, A0A2P6RPP3, A0A2P6RPU2, A0A2P6S1N6, A0A2P6S447, A0A2P6S6G5, A0A2P6S6H7, A0A2P6S6H9, A0A2P6S9M9, A0A2P6S9R5, A0A2P6SD42, A0A2P6SI61, A0A2P6SJM2, A0A2P6SM50, A0A2P6SMT0, A0A2P6SMV4
Mixed, incl. Rhamnogalacturonan endolyase activity, and Calcium ion import: A0A2P6P2Z2, A0A2P6P3F0, A0A2P6P6X5, A0A2P6P7Q8, A0A2P6PA34, A0A2P6PF70, A0A2P6PFA3, A0A2P6PG89, A0A2P6PG90, A0A2P6PGD3, A0A2P6Q033, A0A2P6Q2F8, A0A2P6Q596, A0A2P6QBD1, A0A2P6QU67, A0A2P6R091, A0A2P6R3R9, A0A2P6RHI4, A0A2P6RIW4, A0A2P6RIW5, A0A2P6RIX2, A0A2P6RIX9, A0A2P6RK58, A0A2P6RPP2, A0A2P6RPP3, A0A2P6RPU2, A0A2P6S1N6, A0A2P6S447, A0A2P6S6G5, A0A2P6S6H9, A0A2P6S9M9, A0A2P6S9R5, A0A2P6SD42, A0A2P6SI61, A0A2P6SJM2, A0A2P6SM50
Mixed, incl. Rhamnogalacturonan endolyase activity, and Calcium ion import: A0A2P6P2Z2, A0A2P6P6X5, A0A2P6P7Q8, A0A2P6PA34, A0A2P6PG89, A0A2P6PG90, A0A2P6PGD3, A0A2P6Q2F8, A0A2P6Q596, A0A2P6QBD1, A0A2P6R091, A0A2P6R3R9, A0A2P6RHI4, A0A2P6RIW4, A0A2P6RIW5, A0A2P6RIX2, A0A2P6RIX9, A0A2P6RPP2, A0A2P6RPP3, A0A2P6S1N6, A0A2P6S447, A0A2P6S6G5, A0A2P6S6H9, A0A2P6S9M9, A0A2P6S9R5, A0A2P6SD42, A0A2P6SI61, A0A2P6SJM2, A0A2P6SM50
Mixed, incl. Rhamnogalacturonan endolyase activity, and Transcription factor S-II (TFIIS), central domain: A0A2P6P6X5, A0A2P6P7Q8, A0A2P6PG89, A0A2P6PG90, A0A2P6PGD3, A0A2P6Q2F8, A0A2P6QBD1, A0A2P6R091, A0A2P6R3R9, A0A2P6RIW4, A0A2P6RIW5, A0A2P6RIX2, A0A2P6RPP2, A0A2P6RPP3, A0A2P6S1N6, A0A2P6S6G5, A0A2P6S6H9, A0A2P6S9M9, A0A2P6S9R5, A0A2P6SD42, A0A2P6SJM2
Mixed, incl. Rhamnogalacturonan endolyase activity, and Transcription factor S-II (TFIIS), central domain: A0A2P6P6X5, A0A2P6P7Q8, A0A2P6PG89, A0A2P6PGD3, A0A2P6Q2F8, A0A2P6QBD1, A0A2P6R091, A0A2P6R3R9, A0A2P6RIX2, A0A2P6RPP2, A0A2P6S6G5, A0A2P6S6H9, A0A2P6S9M9, A0A2P6S9R5, A0A2P6SD42, A0A2P6SJM2
Mixed, incl. Rhamnogalacturonan endolyase activity, and Blue light photoreceptor activity: A0A2P6P7Q8, A0A2P6Q2F8, A0A2P6QBD1, A0A2P6R091, A0A2P6R3R9, A0A2P6RIX2, A0A2P6RPP2, A0A2P6S9M9, A0A2P6SD42, A0A2P6SJM2
Mixed, incl. Blue light photoreceptor activity, and Proline-rich receptor-like protein kinase PERK1-13-like: A0A2P6P7Q8, A0A2P6QBD1, A0A2P6S9M9, A0A2P6SD42, A0A2P6SJM2
Calcium ion import, and Megasporogenesis: A0A2P6PA34, A0A2P6Q596, A0A2P6RHI4, A0A2P6S447, A0A2P6SM50
Box H/ACA RNP complex, and Telomerase RNA binding: A0A2P6P3B4, A0A2P6P9I8, A0A2P6PV65, A0A2P6Q492, A0A2P6QSE8, A0A2P6R157, A0A2P6RFX2, A0A2P6S2X9, A0A2P6S5T1, A0A2P6S7I8
AIG1 family, and Regulator of chromosome condensation (RCC1) repeat: A0A2P6PF70, A0A2P6PFA3, A0A2P6Q033, A0A2P6QU67, A0A2P6RK58
Mixed, incl. Chaperonin-like RbcX, and Ferritin-like domain: A0A2P6P666, A0A2P6PH59, A0A2P6PKI6, A0A2P6PL63, A0A2P6PMP9, A0A2P6PWM5, A0A2P6Q010, A0A2P6Q2G8, A0A2P6Q2G9, A0A2P6QFK7, A0A2P6R3J2, A0A2P6S6H7, A0A2P6SMT0, A0A2P6SMV4
Mixed, incl. Chaperonin-like RbcX, and Ferritin-like domain: A0A2P6P666, A0A2P6PKI6, A0A2P6PMP9, A0A2P6Q2G8, A0A2P6Q2G9, A0A2P6R3J2
Box H/ACA RNP complex: A0A2P6P3B4, A0A2P6P9I8, A0A2P6PV65, A0A2P6RFX2, A0A2P6S2X9
Mixed, incl. Protein of unknown function (DUF295), and F-box associated domain: A0A2P6P3W3, A0A2P6P6Z0, A0A2P6PMI0, A0A2P6PS24, A0A2P6PV55, A0A2P6PV63, A0A2P6PW60, A0A2P6PW63, A0A2P6Q103, A0A2P6Q1U0, A0A2P6Q8W5, A0A2P6Q9B6, A0A2P6Q9C4, A0A2P6Q9E0, A0A2P6Q9L0, A0A2P6Q9Y1, A0A2P6QAB6, A0A2P6QAD1, A0A2P6QAD5, A0A2P6QCF6, A0A2P6QG68, A0A2P6QHK1, A0A2P6QLD5, A0A2P6QLK7, A0A2P6QN00, A0A2P6QRI4, A0A2P6QS67, A0A2P6QS69, A0A2P6QSH9, A0A2P6QVU9, A0A2P6R224, A0A2P6R5I1, A0A2P6R5I4, A0A2P6R5K0, A0A2P6R696, A0A2P6R7A0, A0A2P6RAN2, A0A2P6RBF2, A0A2P6RDT9, A0A2P6RFD8, A0A2P6RHX0, A0A2P6RMI8, A0A2P6RP61, A0A2P6RV09, A0A2P6RV15, A0A2P6RV22, A0A2P6RVR3, A0A2P6RWU4, A0A2P6S2K4, A0A2P6S2X4, A0A2P6S2Y8, A0A2P6S388, A0A2P6S416, A0A2P6S468, A0A2P6S4D5, A0A2P6S7R1, A0A2P6SMV0, A0A2P6SMV7
Mixed, incl. F-box associated domain, type 3, and Protein of unknown function (DUF295): A0A2P6P3W3, A0A2P6P6Z0, A0A2P6PV55, A0A2P6PW63, A0A2P6Q103, A0A2P6Q1U0, A0A2P6Q8W5, A0A2P6Q9L0, A0A2P6Q9Y1, A0A2P6QAB6, A0A2P6QAD5, A0A2P6QG68, A0A2P6QHK1, A0A2P6QLD5, A0A2P6QLK7, A0A2P6QN00, A0A2P6QRI4, A0A2P6QSH9, A0A2P6R224, A0A2P6R5I1, A0A2P6R5I4, A0A2P6R696, A0A2P6R7A0, A0A2P6RBF2, A0A2P6RDT9, A0A2P6RMI8, A0A2P6RP61, A0A2P6RV09, A0A2P6RV15, A0A2P6RWU4, A0A2P6S2K4, A0A2P6S2X4, A0A2P6S2Y8, A0A2P6S388, A0A2P6S416, A0A2P6S4D5, A0A2P6SMV0, A0A2P6SMV7
Mixed, incl. F-box associated domain, and FBD domain: A0A2P6P3W3, A0A2P6P6Z0, A0A2P6PW63, A0A2P6Q103, A0A2P6Q1U0, A0A2P6Q8W5, A0A2P6Q9L0, A0A2P6Q9Y1, A0A2P6QAB6, A0A2P6QAD5, A0A2P6QG68, A0A2P6QHK1, A0A2P6QLD5, A0A2P6QLK7, A0A2P6QN00, A0A2P6QRI4, A0A2P6QSH9, A0A2P6R224, A0A2P6R5I1, A0A2P6R5I4, A0A2P6RBF2, A0A2P6RDT9, A0A2P6RMI8, A0A2P6RV15, A0A2P6RWU4, A0A2P6S2X4, A0A2P6S2Y8, A0A2P6S388, A0A2P6S416, A0A2P6S4D5, A0A2P6SMV0, A0A2P6SMV7
Mixed, incl. F-box associated domain, type 3, and Protein of unknown function (DUF295): A0A2P6P3W3, A0A2P6P6Z0, A0A2P6Q103, A0A2P6Q1U0, A0A2P6Q8W5, A0A2P6Q9Y1, A0A2P6QAB6, A0A2P6QAD5, A0A2P6QG68, A0A2P6QHK1, A0A2P6QLD5, A0A2P6QN00, A0A2P6QRI4, A0A2P6QSH9, A0A2P6R224, A0A2P6R5I1, A0A2P6R5I4, A0A2P6RWU4, A0A2P6S2Y8, A0A2P6S388, A0A2P6S416, A0A2P6SMV0, A0A2P6SMV7
Mixed, incl. F-box associated domain, type 3, and Response to arsenic-containing substance: A0A2P6P3W3, A0A2P6P6Z0, A0A2P6Q103, A0A2P6QG68, A0A2P6QHK1, A0A2P6QLD5, A0A2P6QRI4, A0A2P6QSH9, A0A2P6RWU4, A0A2P6S388, A0A2P6S416, A0A2P6SMV0, A0A2P6SMV7
Mixed, incl. Response to arsenic-containing substance, and F-box-like: A0A2P6Q103, A0A2P6QG68, A0A2P6QRI4, A0A2P6QSH9, A0A2P6S388, A0A2P6S416, A0A2P6SMV7
F-box associated domain, and Wall-associated receptor kinase C-terminal: A0A2P6P3W3, A0A2P6QHK1, A0A2P6QLD5, A0A2P6RWU4, A0A2P6SMV0
Mixed, incl. FBD, and F-box associated domain, type 3: A0A2P6Q1U0, A0A2P6Q8W5, A0A2P6Q9Y1, A0A2P6QN00, A0A2P6R224, A0A2P6R5I1
FBD, and F-box associated domain: A0A2P6PW63, A0A2P6RDT9, A0A2P6RMI8, A0A2P6RV15, A0A2P6S4D5
F-box associated domain, type 3, and Protein of unknown function (DUF295): A0A2P6PV55, A0A2P6R696, A0A2P6R7A0, A0A2P6RP61, A0A2P6RV09, A0A2P6S2K4
Mostly uncharacterized, incl. GROWING PLUS-END TRACKING 1/2, and Protein of unknown function DUF863, plant: A0A2P6PMI0, A0A2P6PS24, A0A2P6PW60, A0A2P6Q9C4, A0A2P6Q9E0, A0A2P6QAD1, A0A2P6QCF6, A0A2P6QS69, A0A2P6QVU9, A0A2P6RAN2, A0A2P6RHX0, A0A2P6S468, A0A2P6S7R1
Mixed, incl. GROWING PLUS-END TRACKING 1/2, and Protein of unknown function DUF863, plant: A0A2P6Q9E0, A0A2P6QS69, A0A2P6QVU9, A0A2P6RAN2, A0A2P6S468
Mixed, incl. Domain in FBox and BRCT domain containing plant proteins, and Response to arsenic-containing substance: A0A2P6P3W9, A0A2P6PZN1, A0A2P6Q0X2, A0A2P6Q9D1, A0A2P6Q9D4, A0A2P6Q9F7, A0A2P6QHJ7, A0A2P6QHY2, A0A2P6QRJ3, A0A2P6QS59, A0A2P6QS86, A0A2P6QSG1, A0A2P6QXT5, A0A2P6R5Q4, A0A2P6RC14, A0A2P6RJM2, A0A2P6RK12, A0A2P6RK47, A0A2P6RR23, A0A2P6S6A3, A0A2P6S7U1, A0A2P6S9S7, A0A2P6SM99
Mostly uncharacterized, incl. GROWING PLUS-END TRACKING 1/2, and Aluminium activated malate transporter: A0A2P6P3W9, A0A2P6PZN1, A0A2P6Q0X2, A0A2P6Q9D1, A0A2P6Q9D4, A0A2P6QHY2, A0A2P6QRJ3, A0A2P6QS86, A0A2P6QSG1, A0A2P6R5Q4, A0A2P6RC14, A0A2P6RK12, A0A2P6RK47, A0A2P6RR23, A0A2P6S6A3, A0A2P6S7U1, A0A2P6S9S7, A0A2P6SM99
Mixed, incl. Aluminium activated malate transporter, and F-box-like: A0A2P6Q0X2, A0A2P6Q9D1, A0A2P6Q9D4, A0A2P6QSG1, A0A2P6R5Q4, A0A2P6RC14, A0A2P6RK12, A0A2P6S7U1, A0A2P6S9S7, A0A2P6SM99
Mixed, incl. Protein of unknown function (DUF295), and Domain in FBox and BRCT domain containing plant proteins: A0A2P6Q9D4, A0A2P6QSG1, A0A2P6RC14, A0A2P6S9S7, A0A2P6SM99
Mixed, incl. Response to arsenic-containing substance, and F-box associated domain, type 3: A0A2P6P3W9, A0A2P6QRJ3, A0A2P6QS86, A0A2P6RK47, A0A2P6RR23
